Organism: Luteimonas aestuarii. Proteins placed by automatic annotation (unreviewed entries).

Sub-pathway: protoheme from protoporphyrin-IX
Step 1 of 1: protoporphyrin ferrochelatase (EC 4.98.1.1); coproporphyrin ferrochelatase (EC 4.99.1.9). Genes: hemH (E2F46_10190, A0A4R5TQR6)
  heme b + 2 H(+) = protoporphyrin IX + Fe(2+) [RHEA:22584]
  Fe-coproporphyrin III + 2 H(+) = coproporphyrin III + Fe(2+) [RHEA:49572]

Not placed at a step:
Other members. Genes: E2F46_10130 (A0A4R5TRT7)

Pathway: protoheme biosynthesis (porphyrin-containing compound metabolism) in Luteimonas aestuarii.
